One subsystem of EMBL GEMs Pantoea dispersa EGD AAK13, a genome-scale metabolic model of Pantoea dispersa EGD AAK13: 13 reactions and 10 genes.
The model file names no subsystems; reactions are grouped by the subsystem or pathway that their identifiers have in BiGG, VMH, KEGG or MetaCyc, so a group may be only a fragment of its pathway.

1. 4-(2-Aminoethyl)-1,2-benzenediol:oxygen oxidoreductase(deaminating)(flavin-containing), EC 1.4.99.4
   Dopamine + H2O + O2 => 3,4-Dihydroxyphenylacetaldehyde + Hydrogen peroxide + Ammonium  (periplasm)

2. Allantoinase, EC 3.5.2.5
   Allantoin + H2O => Allantoate + H+  (cytosol)
   Genes: puuE or K7H94_RS02145

3. Cyanate aminohydrolase, EC 4.2.1.104
   Cyanate + 3 H+ + Bicarbonate => 2 CO2 + Ammonium  (cytosol)
   Genes: WP_021509654.1

4. Carboxylic acid dissociation
   CO2 + H2O <=> Carbonic acid  (cytosol)
   Genes: WP_021509685.1

5. NADH:flavorubredoxin oxidoreductase, EC 1.7.1.14
   H+ + NADH + 2 Nitric oxide => H2O + Nitrous oxide + NAD+  (cytosol)

6. Nitrate reductase (Ubiquinol-8)
   Ubiquinol-8 [cytosol] + Nitrate [periplasm] => Ubiquinone-8 [cytosol] + H2O [periplasm] + Nitrite [periplasm]
   Genes: WP_021508052.1 and WP_021508053.1 and napC

7. Nitrate reductase (Menaquinol-8) (periplasm), EC 1.7.99.4
   Menaquinol 8 [cytosol] + Nitrate [periplasm] => Menaquinone 8 [cytosol] + H2O [periplasm] + Nitrite [periplasm]
   Genes: WP_021508052.1 and WP_021508053.1 and napC

8. Nitric oxide dioxygenase, EC 1.14.12.17
   NADH + 2 Nitric oxide + 2 O2 => H+ + NAD+ + 2 Nitrate  (cytosol)
   Genes: WP_021506539.1

9. Ferredoxin-nitrate reductase, EC 1.7.7.2
   2 H+ + Nitrate + 2 Reduced ferredoxin => H2O + Nitrite + 2 Oxidized ferredoxin  (cytosol)
   Genes: WP_021508709.1

10. Nitric oxide dioxygenase, EC 1.14.12.17
   NADPH + 2 Nitric oxide + 2 O2 => H+ + NADP+ + 2 Nitrate  (cytosol)
   Genes: WP_021506539.1

11. Phenethylamine oxidase, EC 1.4.3.6
   H2O + O2 + Phenethylamine => Hydrogen peroxide + Ammonium + Phenylacetaldehyde  (periplasm)

12. Tyramine:oxygen oxidoreductase(deaminating)(flavin-containing) (periplasm), EC 1.4.99.4
   H2O + O2 + Tyramine => 4-Hydroxyphenylacetaldehyde + Hydrogen peroxide + Ammonium  (periplasm)

13. Ureidoglycolate hydrolase, EC 3.5.3.19
   2 H+ + H2O + (-)-Ureidoglycolate => CO2 + Glyoxylate + 2 Ammonium  (cytosol)
   Genes: WP_021507293.1

Subsystem: Nitrogen metabolism